Asparagine biosynthesis in Isorropodon fossajaponicum endosymbiont JTNG4

Genome GCF_016592615.1 (Gammaproteobacteria); 1 of 2 orthologous groups present.

- AsnB, Asparagine synthetase B (glutamine-hydrolyzing) (COG0367; EC 6.3.5.4): CVFO_RS04045 (WP_201340287.1, 590 aa)
Not found in this genome: AsnA (COG2502)
